Organism: Gluconacetobacter asukensis. Proteins placed by automatic annotation (unreviewed entries).

Other members. Genes: acpP (HLH35_09295, A0A7W4J0M3)

Pathway: KDO(2)-lipid A biosynthesis (glycolipid biosynthesis) in Gluconacetobacter asukensis.
